Potri.014G074200 targets (part 4 of 8)
Populus trichocarpa, PlantRegMap

Method: promoter scan with the factor's binding motif, no further support

Genes with the motif in their promoter, continued:
Potri.003G082000, Potri.018G020300, Potri.003G040800, Potri.010G151300, Potri.004G225600, Potri.T157700, Potri.015G126100, Potri.001G067300, Potri.012G129400, Potri.005G121800, Potri.017G108200, Potri.017G065800, Potri.001G380500, Potri.005G166500, Potri.008G095300, Potri.001G343800, Potri.014G084200, Potri.010G067900, Potri.010G109800, Potri.008G118700, Potri.008G139600, Potri.005G054900, Potri.008G125300, Potri.014G065900, Potri.013G010800,
Potri.004G108800, Potri.008G097900, Potri.016G069500, Potri.008G146900, Potri.014G116400, Potri.004G036500, Potri.017G099700, Potri.T167900, Potri.014G096400, Potri.002G263500, Potri.013G004500, Potri.016G018000, Potri.003G217300, Potri.019G031900, Potri.003G010000, Potri.018G129800, Potri.015G061400, Potri.008G000600, Potri.008G110000, Potri.004G140000, Potri.002G183600, Potri.001G433800, Potri.009G047100, Potri.002G099900, Potri.010G097600,
Potri.003G162800, Potri.001G402800, Potri.008G150500, Potri.006G124400, Potri.001G362700, Potri.019G047800, Potri.005G134600, Potri.002G061300, Potri.017G084400, Potri.013G077700, Potri.008G018000, Potri.014G000100, Potri.001G065600, Potri.003G190000, Potri.008G167300, Potri.010G176000, Potri.006G191700, Potri.014G031200, Potri.012G097800, Potri.016G007300, Potri.013G064600, Potri.006G049100, Potri.008G052800, Potri.019G069900, Potri.006G229400,
Potri.008G049000, Potri.013G082200, Potri.005G051200, Potri.006G187000, Potri.004G158900, Potri.002G081300, Potri.001G377600, Potri.002G020900, Potri.009G017800, Potri.T044300, Potri.004G104200, Potri.016G100600, Potri.004G033900, Potri.015G053400, Potri.006G268400, Potri.002G055000, Potri.004G172200, Potri.011G128000, Potri.016G042100, Potri.011G029300, Potri.009G060300, Potri.004G150500, Potri.011G133000, Potri.007G133800, Potri.004G179900,
Potri.006G122600, Potri.010G237900, Potri.012G044700, Potri.017G041000, Potri.016G071000, Potri.005G185900, Potri.009G022500, Potri.004G206300, Potri.014G078800, Potri.008G077500, Potri.010G095900, Potri.017G131800, Potri.012G026200, Potri.016G120200, Potri.006G094800, Potri.008G155900, Potri.010G112600, Potri.018G147300, Potri.002G119100, Potri.001G222000, Potri.009G160700, Potri.001G224900, Potri.017G029700, Potri.015G070500, Potri.T120700,
Potri.001G067200, Potri.010G079300, Potri.015G020700, Potri.010G124100, Potri.014G100700, Potri.006G018400, Potri.010G053200, Potri.T143600, Potri.011G022400, Potri.003G168500, Potri.004G214100, Potri.001G403500, Potri.004G046200, Potri.013G109300, Potri.T175500, Potri.002G104100, Potri.014G179500, Potri.007G059200, Potri.003G112500, Potri.004G104000, Potri.013G049700, Potri.005G120800, Potri.011G057900, Potri.019G098900, Potri.003G162500,
Potri.011G072900, Potri.006G203500, Potri.002G021900, Potri.001G199200, Potri.001G252500, Potri.010G124500, Potri.005G207700, Potri.005G232600, Potri.008G179900, Potri.018G000100, Potri.005G024500, Potri.006G135600, Potri.001G102400, Potri.014G043900, Potri.007G144700, Potri.012G076500, Potri.006G102000, Potri.008G195200, Potri.013G018600, Potri.016G046500, Potri.018G079500, Potri.002G066000, Potri.013G015300, Potri.010G155000, Potri.001G328000,
Potri.013G088800, Potri.003G160000, Potri.016G032700, Potri.001G313900, Potri.005G042400, Potri.010G004000, Potri.010G161200, Potri.012G035300, Potri.018G018300, Potri.018G148900, Potri.005G237900, Potri.001G328100, Potri.009G085700, Potri.008G126800, Potri.002G060400, Potri.009G144300, Potri.005G050400, Potri.010G233600, Potri.018G145400, Potri.003G164500, Potri.006G030500, Potri.014G129700, Potri.004G055800, Potri.014G148100, Potri.001G132500,
Potri.018G020200, Potri.T064100, Potri.005G114700, Potri.012G044500, Potri.005G223100, Potri.004G097400, Potri.014G168100, Potri.015G119600, Potri.005G079300, Potri.002G203500, Potri.001G407300, Potri.001G382900, Potri.009G144000, Potri.002G169400, Potri.T034400, Potri.T130900, Potri.010G085000, Potri.019G076200, Potri.011G031900, Potri.006G189500, Potri.014G003400, Potri.008G118900, Potri.004G171900, Potri.009G160800, Potri.004G178400,
Potri.018G069800, Potri.003G011300, Potri.002G220200, Potri.004G080900, Potri.012G138900, Potri.013G126300, Potri.004G001700, Potri.003G012300, Potri.017G091600, Potri.009G036200, Potri.013G011900, Potri.003G121500, Potri.010G036900, Potri.010G018900, Potri.014G141800, Potri.009G020600, Potri.014G108700, Potri.013G146900, Potri.003G023600, Potri.001G035700, Potri.004G212500, Potri.T181500, Potri.008G208200, Potri.015G135700, Potri.003G053500,
Potri.004G035300, Potri.005G095400, Potri.001G233000, Potri.005G059400, Potri.017G013400, Potri.004G190200, Potri.019G090200, Potri.002G047300, Potri.017G003600, Potri.007G125300, Potri.006G003200, Potri.T060000, Potri.008G036600, Potri.004G149800, Potri.005G008400, Potri.002G100900, Potri.017G110200, Potri.001G093900, Potri.001G323500, Potri.004G210000, Potri.010G244600, Potri.001G230700, Potri.003G092800, Potri.002G138500, Potri.T047000,
Potri.004G215300, Potri.T091300, Potri.004G099200, Potri.001G031400, Potri.012G026600, Potri.T124200, Potri.T072300, Potri.003G214700, Potri.012G125300, Potri.010G228700, Potri.014G190000, Potri.009G012200, Potri.003G060500, Potri.014G001300, Potri.016G007700, Potri.006G165400, Potri.002G219200, Potri.013G065200, Potri.008G205900, Potri.019G006400, Potri.006G012500, Potri.019G127800, Potri.T113900, Potri.009G007500, Potri.001G417200,
Potri.014G089700, Potri.001G152800, Potri.011G028200, Potri.001G282800, Potri.009G139500, Potri.001G195800, Potri.016G054700, Potri.003G171800, Potri.002G240000, Potri.001G234200, Potri.T067400, Potri.017G094900, Potri.008G196800, Potri.001G128300, Potri.019G073700, Potri.008G072700, Potri.009G143800, Potri.016G034000, Potri.001G345100, Potri.002G165300, Potri.014G000900, Potri.006G105500, Potri.001G326800, Potri.001G064900, Potri.011G166300,
Potri.016G002100, Potri.T072000, Potri.010G131900, Potri.002G220500, Potri.008G144600, Potri.008G112600, Potri.001G435600, Potri.009G090500, Potri.003G020700, Potri.014G016900, Potri.012G036100, Potri.010G251800, Potri.011G043700, Potri.014G017900, Potri.012G078600, Potri.007G000200, Potri.011G087600, Potri.004G219900, Potri.006G204400, Potri.003G217700, Potri.005G082900, Potri.005G140300, Potri.001G174500, Potri.001G104100, Potri.005G242600,
Potri.001G394200, Potri.010G158400, Potri.001G296200, Potri.010G067500, Potri.015G136300, Potri.003G126700, Potri.003G033200, Potri.008G012800, Potri.007G134700, Potri.014G192900, Potri.007G031100, Potri.010G065800, Potri.011G021900, Potri.006G244000, Potri.011G069700, Potri.002G032200, Potri.017G019300, Potri.005G153100, Potri.018G084700, Potri.001G396900, Potri.009G026700, Potri.009G009500, Potri.006G226300, Potri.014G165200, Potri.006G129100,
Potri.007G008900, Potri.013G144500, Potri.002G188700, Potri.014G052500, Potri.006G270300, Potri.T155400, Potri.010G130500, Potri.009G110700, Potri.010G255000, Potri.005G248600, Potri.001G381300, Potri.017G068400, Potri.008G081800, Potri.006G186600, Potri.017G053700, Potri.015G014700, Potri.001G219900, Potri.002G038100, Potri.004G236100, Potri.012G064200, Potri.006G055600, Potri.004G159500, Potri.012G069100, Potri.018G141200, Potri.001G057900,
Potri.009G159600, Potri.T107800, Potri.001G058000, Potri.002G122500, Potri.011G119400, Potri.010G235300, Potri.001G047900, Potri.008G051500, Potri.005G201000, Potri.010G041000, Potri.004G211600, Potri.003G100100, Potri.014G156300, Potri.006G276800, Potri.010G019300, Potri.002G144500, Potri.006G220400, Potri.015G061900, Potri.017G000100, Potri.011G119100, Potri.006G200600, Potri.018G003500, Potri.006G280400, Potri.003G179000, Potri.002G143600,
Potri.007G131500, Potri.006G271200, Potri.007G083500, Potri.012G104000, Potri.004G208600, Potri.002G002000, Potri.T132400, Potri.014G066000, Potri.003G115800, Potri.008G034400, Potri.011G059200, Potri.010G086600, Potri.008G082800, Potri.002G140700, Potri.009G142300, Potri.005G193100, Potri.001G119900, Potri.017G028200, Potri.014G101500, Potri.018G140300, Potri.T122500, Potri.018G002800, Potri.009G120500, Potri.001G130900, Potri.008G148500,
Potri.T103700, Potri.012G078400, Potri.015G056300, Potri.005G257900, Potri.012G080700, Potri.006G256000, Potri.001G037900, Potri.015G136000, Potri.018G116500, Potri.003G156100, Potri.010G086500, Potri.003G143600, Potri.002G192600, Potri.006G231800, Potri.019G109900, Potri.001G404300, Potri.006G181800, Potri.018G064900, Potri.004G081300, Potri.002G067200, Potri.011G006800, Potri.008G222500, Potri.019G027500, Potri.008G055900, Potri.007G035700,
Potri.002G262400, Potri.016G056300, Potri.001G442800, Potri.015G018700, Potri.016G075600, Potri.015G054800, Potri.012G016900, Potri.008G222700, Potri.001G266000, Potri.010G242800, Potri.006G048900, Potri.006G001400, Potri.009G037100, Potri.014G002900, Potri.003G145700, Potri.018G058000, Potri.002G160200, Potri.011G013700, Potri.010G162300, Potri.008G203200, Potri.005G081200, Potri.010G043200, Potri.017G030900, Potri.019G063400, Potri.014G118500,
Potri.001G285600, Potri.002G254300, Potri.003G167400, Potri.001G083300, Potri.012G027400, Potri.018G097900, Potri.005G137300, Potri.017G055400, Potri.011G060600, Potri.005G142600, Potri.008G042800, Potri.001G031800, Potri.016G130500, Potri.002G251600, Potri.008G092800, Potri.011G071200, Potri.003G197600, Potri.013G004100, Potri.001G409900, Potri.018G066100, Potri.001G406300, Potri.001G168700, Potri.T149000, Potri.006G149600, Potri.002G161100,
Potri.010G186500, Potri.008G015100, Potri.003G177000, Potri.017G051700, Potri.008G181200, Potri.006G167700, Potri.013G054000, Potri.015G102500, Potri.018G027700, Potri.017G012400, Potri.001G137100, Potri.012G057800, Potri.004G022400, Potri.012G140000, Potri.014G161100, Potri.006G050100, Potri.014G044500, Potri.017G102400, Potri.012G051300, Potri.002G027100, Potri.001G180600, Potri.006G240800, Potri.003G166600, Potri.006G181700, Potri.017G109700,
Potri.006G166300, Potri.001G116200, Potri.009G070400, Potri.T143700, Potri.005G041400, Potri.008G180500, Potri.T004100, Potri.004G190500, Potri.017G149200, Potri.006G178800, Potri.008G152300, Potri.008G173000, Potri.017G054300, Potri.004G156100, Potri.008G132000, Potri.019G044800, Potri.016G107500, Potri.008G191400, Potri.012G072900, Potri.004G090300, Potri.010G240300, Potri.015G086700, Potri.008G076900, Potri.005G014300, Potri.016G120900,
Potri.016G024600, Potri.015G091000, Potri.008G077800, Potri.014G190300, Potri.010G028700, Potri.011G025200, Potri.001G465000, Potri.012G116700, Potri.011G081200, Potri.001G146800, Potri.003G036300, Potri.T150900, Potri.008G142800, Potri.008G210100, Potri.012G008300, Potri.010G255400, Potri.008G149900, Potri.017G017000, Potri.014G127100, Potri.005G232000, Potri.011G124400, Potri.007G042500, Potri.014G195400, Potri.001G414900, Potri.016G021200,
Potri.009G110200, Potri.011G159700, Potri.T178600, Potri.013G057000, Potri.010G092600, Potri.006G171800, Potri.001G042300, Potri.008G185700, Potri.006G020800, Potri.T174100, Potri.012G057500, Potri.004G036900, Potri.004G096100, Potri.011G010800, Potri.003G095000, Potri.006G260800, Potri.019G049900, Potri.004G092900, Potri.008G051300, Potri.004G119500, Potri.001G124900, Potri.006G234000, Potri.010G184500, Potri.003G080100, Potri.007G112900,
Potri.002G255600, Potri.006G002900, Potri.004G124300, Potri.018G029700, Potri.001G306400, Potri.014G115600, Potri.015G146600, Potri.001G254000, Potri.016G034600, Potri.006G266700, Potri.008G197500, Potri.001G214600, Potri.014G014900, Potri.003G004900, Potri.006G019900, Potri.015G055200, Potri.007G022100, Potri.003G102700, Potri.010G130800, Potri.004G211100, Potri.002G038800, Potri.007G117100, Potri.008G204900, Potri.004G229900, Potri.011G111700,
Potri.015G113600, Potri.016G024000, Potri.004G207700, Potri.013G007000, Potri.019G088400, Potri.014G025700, Potri.002G064700, Potri.016G053300, Potri.T107400, Potri.010G165900, Potri.T165600, Potri.005G106300, Potri.001G030200, Potri.014G034600, Potri.001G116100, Potri.004G211700, Potri.002G042200, Potri.010G063100, Potri.003G159300, Potri.006G207200, Potri.016G078600, Potri.017G065900, Potri.003G069100, Potri.009G168200, Potri.015G135000,
Potri.012G109300, Potri.013G160100, Potri.010G013600, Potri.013G134200, Potri.016G055900, Potri.014G154300, Potri.012G113000, Potri.006G101900, Potri.004G177200, Potri.005G095900, Potri.001G180100, Potri.007G092100, Potri.009G143400, Potri.003G161800, Potri.006G041500, Potri.014G078400, Potri.006G021300, Potri.013G042700, Potri.002G033000, Potri.018G065800, Potri.001G436200, Potri.002G258900, Potri.005G257300, Potri.008G127700, Potri.005G020800,
Potri.001G257300, Potri.003G146300, Potri.006G266800, Potri.008G048600, Potri.012G017500, Potri.006G008300, Potri.006G211300, Potri.002G082900, Potri.008G133200, Potri.007G019200, Potri.007G047400, Potri.005G135600, Potri.001G357700, Potri.005G047700, Potri.008G018100, Potri.001G115800, Potri.T028900, Potri.009G030700, Potri.006G088300, Potri.010G132900, Potri.010G001100, Potri.001G045500, Potri.006G216500, Potri.008G038900, Potri.001G371200,
Potri.010G129900, Potri.002G251700, Potri.006G248300, Potri.004G036800, Potri.005G095200, Potri.018G109800, Potri.003G196900, Potri.002G252000, Potri.002G126700, Potri.001G194000, Potri.010G223200, Potri.005G137800, Potri.018G038700, Potri.003G056500, Potri.003G159700, Potri.015G078900, Potri.005G085800, Potri.T076700, Potri.002G169000, Potri.001G189300, Potri.008G106500, Potri.014G121100, Potri.T044100, Potri.003G198100, Potri.011G167800,
Potri.010G137900, Potri.016G087400, Potri.014G086900, Potri.008G147700, Potri.019G044500, Potri.018G038400, Potri.006G263700, Potri.001G285200, Potri.015G009600, Potri.013G021500, Potri.015G002300, Potri.T082100, Potri.017G093600, Potri.001G468800, Potri.012G047800, Potri.019G075900, Potri.011G066400, Potri.010G103200, Potri.005G156400, Potri.001G389700, Potri.014G007700, Potri.004G052700, Potri.009G015600, Potri.006G036700, Potri.009G106000,
Potri.007G001900, Potri.018G013700, Potri.014G162100, Potri.011G079800, Potri.004G176200, Potri.008G036400, Potri.004G038400, Potri.001G018400, Potri.008G073900, Potri.005G163700, Potri.007G065800, Potri.015G070900, Potri.001G009500, Potri.015G043500, Potri.011G043900, Potri.015G096300, Potri.001G214400, Potri.009G072400, Potri.003G043500, Potri.017G051200, Potri.018G070300, Potri.001G139000, Potri.015G069100, Potri.004G216900, Potri.006G212500,
Potri.014G059300, Potri.006G112700, Potri.007G102700, Potri.002G136000, Potri.008G077100, Potri.003G219000, Potri.016G008900, Potri.010G202100, Potri.013G075800, Potri.013G042400, Potri.007G147100, Potri.002G057300, Potri.002G025100, Potri.010G088400, Potri.003G064000, Potri.T168700, Potri.012G122000, Potri.018G151600, Potri.005G108000, Potri.005G160300, Potri.006G138500, Potri.010G105000, Potri.013G104400, Potri.010G017700, Potri.001G051900,
Potri.018G100500, Potri.009G043000, Potri.009G115300, Potri.001G065100, Potri.001G130300, Potri.018G075400, Potri.005G063500, Potri.016G053000, Potri.010G233500, Potri.002G212300, Potri.010G075500, Potri.011G083700, Potri.005G249600, Potri.006G227500, Potri.006G128700, Potri.001G126800, Potri.015G114700, Potri.013G078600, Potri.001G246100, Potri.010G121800, Potri.010G195600, Potri.013G151000, Potri.002G056500, Potri.009G014400, Potri.002G114200,
Potri.004G152200, Potri.010G054800, Potri.016G117300, Potri.001G384100, Potri.012G128300, Potri.001G274500, Potri.001G193000, Potri.003G104700, Potri.016G084800, Potri.004G070000, Potri.016G142200, Potri.008G135500, Potri.004G067200, Potri.001G053800, Potri.001G336700, Potri.004G093600, Potri.014G138500, Potri.014G109600, Potri.T099000, Potri.005G141100, Potri.010G028900, Potri.005G181100, Potri.007G097300, Potri.005G251400, Potri.004G176900,
Potri.012G021400, Potri.008G050000, Potri.007G038300, Potri.014G053200, Potri.014G173100, Potri.T146200, Potri.005G028400, Potri.013G064400, Potri.017G005600, Potri.011G087100, Potri.016G009400, Potri.006G259400, Potri.015G083400, Potri.006G046000, Potri.019G105200, Potri.011G043100, Potri.014G117400, Potri.019G070400, Potri.006G090600, Potri.017G061900, Potri.001G445400, Potri.003G128500, Potri.009G008400, Potri.T115700, Potri.006G252600,
Potri.006G001900, Potri.018G100400, Potri.006G098600, Potri.011G121400, Potri.008G004500, Potri.003G022300, Potri.009G088000, Potri.010G227500, Potri.017G011700, Potri.002G118100, Potri.T070300, Potri.003G085900, Potri.001G334700, Potri.001G340300, Potri.018G022400, Potri.006G260600, Potri.008G033800, Potri.002G156000, Potri.T085800, Potri.T016200, Potri.015G073000, Potri.018G011000, Potri.019G026400, Potri.011G128500, Potri.001G240100,
Potri.001G229400, Potri.002G181500, Potri.003G216100, Potri.014G141200, Potri.T022700, Potri.003G078100, Potri.006G015700, Potri.001G445900, Potri.018G039700, Potri.003G008800, Potri.014G050700, Potri.010G011400, Potri.T013000, Potri.016G022300, Potri.006G035900, Potri.012G081800, Potri.006G176700, Potri.003G160200, Potri.014G070400, Potri.008G088500, Potri.014G195500, Potri.007G102800, Potri.009G050400, Potri.017G117200, Potri.018G065700,
Potri.007G067300, Potri.014G142700, Potri.006G219800, Potri.012G123400, Potri.002G176500, Potri.007G129700, Potri.017G062300, Potri.003G041000, Potri.008G035200, Potri.014G078700, Potri.013G092000, Potri.016G085800, Potri.008G148300, Potri.014G187600, Potri.002G198100, Potri.007G044600, Potri.004G236400, Potri.001G218900, Potri.004G016300, Potri.010G192100, Potri.006G179900, Potri.006G179300, Potri.008G115900, Potri.005G220300, Potri.019G042100,
Potri.002G221600, Potri.019G104300, Potri.003G119900, Potri.015G054300, Potri.003G017400, Potri.014G068700, Potri.007G056300, Potri.017G147700, Potri.008G011500, Potri.010G131800, Potri.011G037500, Potri.T149800, Potri.005G067000, Potri.006G028700, Potri.013G107500, Potri.001G333800, Potri.003G093500, Potri.013G146200, Potri.010G005700, Potri.001G219400, Potri.010G110700, Potri.003G135600, Potri.010G185800, Potri.013G016100, Potri.013G086500,
Potri.009G072700, Potri.002G090400, Potri.008G097500, Potri.010G089300, Potri.017G063500, Potri.014G053500, Potri.005G236300, Potri.018G072500, Potri.002G146800, Potri.012G019800, Potri.010G068200, Potri.019G003200, Potri.008G026800, Potri.010G198400, Potri.002G049700, Potri.004G019800, Potri.001G282900, Potri.018G041800, Potri.001G121300, Potri.013G080700, Potri.005G171000, Potri.015G063100, Potri.006G058300, Potri.009G037300, Potri.004G005600,
Potri.012G090400, Potri.004G133800, Potri.003G095100, Potri.012G050800, Potri.001G154200, Potri.005G085600, Potri.009G151200, Potri.004G048200, Potri.004G090200, Potri.010G096200, Potri.001G188600, Potri.006G051600, Potri.008G062100, Potri.016G076300, Potri.003G002200, Potri.008G003200, Potri.016G105700, Potri.001G128900, Potri.013G054500, Potri.014G180300, Potri.011G126100, Potri.019G002200, Potri.012G033000, Potri.006G212800, Potri.010G045800,
Potri.015G139100, Potri.011G111100, Potri.003G172000, Potri.001G433500, Potri.016G077800, Potri.001G027400, Potri.002G252900, Potri.002G191600, Potri.006G197300, Potri.008G197300, Potri.011G038600, Potri.015G090500, Potri.005G040400, Potri.008G176400, Potri.013G041500, Potri.001G007300, Potri.017G017500, Potri.006G147300, Potri.001G310700, Potri.001G200700, Potri.005G214000, Potri.007G131200, Potri.001G174200, Potri.002G242300, Potri.003G063200,
Potri.017G101900, Potri.008G096400, Potri.005G112100, Potri.001G400100, Potri.017G039800, Potri.008G044400, Potri.006G181500, Potri.010G051100, Potri.014G080500, Potri.006G104900, Potri.011G016000, Potri.011G011700, Potri.003G052200, Potri.016G062900, Potri.005G006700, Potri.002G217200, Potri.005G161800, Potri.015G080900, Potri.003G075600, Potri.006G076800, Potri.016G074200, Potri.008G012100, Potri.013G011400, Potri.015G090800, Potri.003G136600,
Potri.003G166500, Potri.009G170500, Potri.003G004100, Potri.002G174500, Potri.001G413200, Potri.006G169700, Potri.010G148700, Potri.004G188900, Potri.011G099000, Potri.013G012500, Potri.014G195300, Potri.006G014000, Potri.009G089200, Potri.005G053600, Potri.013G000200, Potri.006G073400, Potri.001G173800, Potri.005G153700, Potri.001G054300, Potri.006G196300, Potri.005G109100, Potri.004G225400, Potri.001G289700, Potri.001G272500, Potri.008G055500,
Potri.004G161300, Potri.006G048800, Potri.006G078900, Potri.013G101800, Potri.003G069500, Potri.001G369300, Potri.002G167100, Potri.012G041700, Potri.003G013300, Potri.014G090100, Potri.001G140200, Potri.006G051300, Potri.004G068200, Potri.016G021700, Potri.016G019500, Potri.011G054500, Potri.001G281500, Potri.003G120900, Potri.018G122700, Potri.001G358200, Potri.010G228100, Potri.005G049800, Potri.004G040600, Potri.006G123800, Potri.017G030100,
Potri.006G172600, Potri.017G082800, Potri.012G013100, Potri.T179100, Potri.015G046700, Potri.017G017300, Potri.005G029900, Potri.014G110200, Potri.015G057700, Potri.T079400, Potri.014G140700, Potri.T003100, Potri.019G048800, Potri.018G001200, Potri.001G137700, Potri.008G101000, Potri.016G090700, Potri.004G193500, Potri.016G061700, Potri.019G068500, Potri.010G066700, Potri.003G064100, Potri.005G130000, Potri.001G316800, Potri.015G001100,
Potri.001G392800, Potri.001G038700, Potri.001G429600, Potri.009G099600, Potri.005G110200, Potri.001G078100, Potri.001G344100, Potri.002G235400, Potri.014G144800, Potri.006G147800, Potri.001G062900, Potri.002G179100, Potri.002G225200, Potri.008G117900, Potri.009G025000, Potri.014G112000, Potri.019G079900, Potri.015G003800, Potri.002G164300, Potri.003G133900, Potri.017G008800, Potri.009G031600, Potri.008G120900, Potri.003G054700, Potri.015G092100,
Potri.005G012400, Potri.006G132600, Potri.017G099300, Potri.014G001400, Potri.009G066400, Potri.004G095000, Potri.013G059300, Potri.009G105900, Potri.012G037900, Potri.015G139500, Potri.003G072600, Potri.010G128900, Potri.002G191800, Potri.001G352600, Potri.010G104000, Potri.014G054600, Potri.012G103100, Potri.007G073100, Potri.011G008400, Potri.001G052200, Potri.015G094300, Potri.006G185100, Potri.016G014500, Potri.019G057100, Potri.019G027000,
Potri.002G047500, Potri.005G100900, Potri.005G030200, Potri.013G086700, Potri.012G076000, Potri.002G015400, Potri.016G029600, Potri.015G045800, Potri.014G045000, Potri.007G021800, Potri.011G018400, Potri.009G011000, Potri.008G039000, Potri.014G162000, Potri.015G099600, Potri.004G235100, Potri.010G101200, Potri.004G088100, Potri.013G023100, Potri.003G218900, Potri.004G147300, Potri.018G140700, Potri.007G098500, Potri.017G106000, Potri.017G150100,
Potri.001G416000, Potri.001G168200, Potri.001G358500, Potri.016G139800, Potri.001G152300, Potri.010G164500, Potri.008G127500, Potri.006G209800, Potri.011G095100, Potri.008G059400, Potri.012G025100, Potri.011G044400, Potri.015G051300, Potri.004G064500, Potri.018G144500, Potri.003G213000, Potri.002G064500, Potri.010G164300, Potri.017G031100, Potri.T023300, Potri.005G238000, Potri.002G106800, Potri.006G041200, Potri.018G012600, Potri.016G142700,
Potri.012G141900, Potri.019G054900, Potri.016G026500, Potri.T062100, Potri.010G177300, Potri.002G011300, Potri.005G003800, Potri.001G295800, Potri.005G244200, Potri.T131400, Potri.008G158500, Potri.004G035500, Potri.006G166700, Potri.002G007800, Potri.009G079600, Potri.017G090400, Potri.004G071000, Potri.006G079000, Potri.011G104000, Potri.004G114500, Potri.012G043400, Potri.005G208600, Potri.004G055900, Potri.T059200, Potri.014G075200,
Potri.011G142700, Potri.002G056200, Potri.001G368200, Potri.001G266700, Potri.T124500, Potri.003G211300, Potri.019G012500, Potri.001G000600, Potri.013G091100, Potri.002G152200, Potri.006G123700, Potri.014G142200, Potri.017G023300, Potri.001G010900, Potri.001G146500, Potri.002G104000, Potri.006G139100, Potri.011G096000, Potri.007G077800, Potri.014G057700, Potri.003G138200, Potri.002G002500, Potri.001G326100, Potri.013G093700, Potri.003G205800,
Potri.005G219900, Potri.002G208600, Potri.012G124400, Potri.004G166100, Potri.014G089800, Potri.017G144400, Potri.003G180200, Potri.019G017900, Potri.003G055800, Potri.008G109600, Potri.011G144400, Potri.007G080300, Potri.001G329400, Potri.009G049600, Potri.003G121800, Potri.007G118400, Potri.001G405500, Potri.008G158400, Potri.010G132800, Potri.006G186100, Potri.001G236600, Potri.008G013000, Potri.007G089400, Potri.009G093700, Potri.019G052100,
Potri.016G135300, Potri.001G036400, Potri.009G050000, Potri.005G010600, Potri.015G064200, Potri.017G150600, Potri.001G296800, Potri.013G089500, Potri.005G141800, Potri.015G148300, Potri.004G237100, Potri.001G126300, Potri.009G148700, Potri.018G068800, Potri.019G119800, Potri.017G042000, Potri.002G056300, Potri.013G122800, Potri.019G126200, Potri.007G063200, Potri.003G139700, Potri.001G290800, Potri.001G255500, Potri.005G112000, Potri.001G216000,
Potri.003G146600, Potri.003G192400, Potri.016G062200, Potri.009G010100, Potri.004G034800, Potri.005G016300, Potri.018G145600, Potri.013G018900, Potri.011G156700, Potri.007G030500, Potri.012G069400, Potri.001G174600, Potri.T169900, Potri.005G118400, Potri.007G057800, Potri.009G033500, Potri.013G011700, Potri.005G160800, Potri.001G254100, Potri.013G075700, Potri.013G110500, Potri.005G020400, Potri.019G114500, Potri.016G098900, Potri.001G377400,
Potri.009G131200, Potri.002G226600, Potri.002G207500, Potri.009G076500, Potri.012G005600, Potri.004G020700, Potri.010G043400, Potri.003G143100, Potri.001G351600, Potri.012G081000, Potri.008G169100, Potri.010G095600, Potri.005G149800, Potri.T034600, Potri.012G073500, Potri.012G096400, Potri.015G053500, Potri.011G064800, Potri.004G034000, Potri.013G012200, Potri.019G005000, Potri.017G142200, Potri.015G001200, Potri.005G171300, Potri.015G099300,
Potri.007G132200, Potri.007G002600, Potri.003G165500, Potri.002G143400, Potri.005G127800, Potri.003G015000, Potri.002G044200, Potri.010G060200, Potri.018G028200, Potri.014G119200, Potri.009G168100, Potri.010G022500, Potri.008G166400, Potri.018G108500, Potri.014G129400, Potri.007G142600, Potri.003G031100, Potri.015G067800, Potri.001G286300, Potri.009G048600, Potri.001G292200, Potri.010G074200, Potri.005G101800, Potri.006G056500, Potri.002G001600,
Potri.002G105300, Potri.010G190600, Potri.005G216000, Potri.008G195500, Potri.001G412800, Potri.013G091400, Potri.004G136000, Potri.013G120000, Potri.002G015800, Potri.T060900, Potri.002G245700, Potri.001G433400, Potri.014G085800, Potri.002G041900, Potri.006G005600, Potri.005G093900, Potri.006G093600, Potri.010G215400, Potri.010G225700, Potri.009G049700, Potri.002G018400, Potri.016G119100, Potri.017G146700, Potri.002G191700, Potri.005G025100,
Potri.004G056100, Potri.012G109600, Potri.008G131400, Potri.014G034500, Potri.002G164800, Potri.007G137000, Potri.009G016400, Potri.018G087500, Potri.001G302500, Potri.006G268100, Potri.012G072700, Potri.012G097000, Potri.001G312700, Potri.017G136000, Potri.005G078100, Potri.005G196300, Potri.018G076800, Potri.016G106200, Potri.001G060800, Potri.010G250600, Potri.016G018900, Potri.001G455500, Potri.014G025300, Potri.002G096200, Potri.007G094100,
Potri.006G228300, Potri.003G162000, Potri.014G113800, Potri.011G084500, Potri.010G086700, Potri.008G044100, Potri.001G469000, Potri.001G073500, Potri.001G045700, Potri.001G409000, Potri.018G048800, Potri.018G149200, Potri.002G212900, Potri.018G054500, Potri.016G091700, Potri.003G211800, Potri.T014600, Potri.010G203100, Potri.007G018200, Potri.006G158500, Potri.005G103900, Potri.019G040700, Potri.018G103000, Potri.005G041300, Potri.001G435100,
Potri.011G087900, Potri.005G157100, Potri.001G152200, Potri.001G028300, Potri.002G135900, Potri.009G120900, Potri.005G170800, Potri.019G030200, Potri.017G093200, Potri.005G041100, Potri.010G203400, Potri.T102500, Potri.015G106900, Potri.017G022800, Potri.016G040300, Potri.014G172700, Potri.004G209600, Potri.003G121400, Potri.009G121100, Potri.015G021300, Potri.002G082000, Potri.010G050500, Potri.003G147800, Potri.017G108700, Potri.010G202900,
Potri.006G050400, Potri.008G137300, Potri.T006500, Potri.001G346100, Potri.004G062700, Potri.T072900, Potri.002G128800, Potri.001G006000, Potri.012G091700, Potri.001G463700, Potri.009G110100, Potri.T070100, Potri.006G260100, Potri.007G005500, Potri.011G019600, Potri.006G132300, Potri.002G036200, Potri.009G165000, Potri.009G069500, Potri.017G143200, Potri.009G023000, Potri.014G165000, Potri.011G163600, Potri.006G237800, Potri.005G148100,
Potri.018G034700, Potri.015G024700, Potri.011G052000, Potri.001G340900, Potri.010G235700, Potri.006G239900, Potri.006G080600, Potri.014G028400, Potri.006G205500, Potri.005G184900, Potri.002G213100, Potri.T146300, Potri.018G098100, Potri.002G018700, Potri.010G239600, Potri.013G091200, Potri.002G103600, Potri.001G294100, Potri.011G005400, Potri.016G045900, Potri.009G073100, Potri.013G093300, Potri.017G080100, Potri.001G418400, Potri.003G058500,
Potri.012G115400, Potri.002G172900, Potri.001G224500, Potri.013G097900, Potri.004G084700, Potri.012G085100, Potri.010G123100, Potri.017G129900, Potri.002G187100, Potri.012G097900, Potri.013G021700, Potri.018G120500, Potri.019G018800, Potri.011G120400, Potri.010G070300, Potri.008G154100, Potri.005G114900, Potri.002G073000, Potri.015G078100, Potri.001G354300, Potri.T135200, Potri.001G097800, Potri.017G092000, Potri.007G067800, Potri.002G203300,
Potri.006G078600, Potri.016G111800, Potri.013G008900, Potri.011G015800, Potri.001G210100, Potri.003G221200, Potri.007G146300, Potri.006G273400, Potri.008G169900, Potri.008G110100, Potri.007G043000, Potri.001G172100, Potri.014G127400, Potri.002G250400, Potri.011G154700, Potri.009G018100, Potri.001G388700, Potri.004G144700, Potri.T125500, Potri.006G134500, Potri.002G043500, Potri.002G003500, Potri.003G069600, Potri.001G434900, Potri.017G113000,
Potri.009G005800, Potri.006G194000, Potri.003G007600, Potri.010G247700, Potri.011G034500, Potri.005G088700, Potri.003G192500, Potri.T005000, Potri.017G101300, Potri.010G249300, Potri.018G088800, Potri.004G187100, Potri.009G076100, Potri.005G212700, Potri.004G119900, Potri.006G069500, Potri.016G136900, Potri.009G038100, Potri.005G174100, Potri.017G142000, Potri.002G177900, Potri.015G002200, Potri.007G011900, Potri.007G107700, Potri.009G056400,
Potri.003G013800, Potri.011G152600, Potri.010G180800, Potri.001G002600, Potri.008G118100, Potri.001G103300, Potri.008G083700, Potri.015G085700, Potri.006G183600, Potri.003G053000, Potri.T111200, Potri.001G473100, Potri.006G141600, Potri.008G010300, Potri.T142900, Potri.002G116500, Potri.011G096400, Potri.014G132000, Potri.001G274900, Potri.008G058000, Potri.014G088200, Potri.015G146000, Potri.010G219200, Potri.001G184300, Potri.010G078700,
Potri.005G186100, Potri.002G049500, Potri.015G105500, Potri.006G037300, Potri.002G198700, Potri.005G045200, Potri.004G060500, Potri.009G152600, Potri.006G091300, Potri.011G009400, Potri.004G159800, Potri.005G036700, Potri.017G063600, Potri.T097400, Potri.001G268100, Potri.001G394300, Potri.T025700, Potri.019G074400, Potri.009G119700, Potri.006G084100, Potri.T097700, Potri.017G010300, Potri.001G439500, Potri.018G006000, Potri.010G192900
